Organism: Mus musculus (translated from human by orthology)

Regulation collected from pathway and interaction resources:
- Foxp3 (Forkhead box protein P3) regulates transcription of [this gene product] [HTRIdb; PMID 20554955]

Target: Wdr83os
Identifier: Q6ZWX0
Protein name: PAT complex subunit Asterix